A KEGG organism pathway
Organism: Rhodobacterales bacterium HKCCA1288 (Prokaryotes > Bacteria > Alphaproteobacteria > unclassified Rhodobacterales)
Genes are placed on KEGG's reference pathway by orthology. The organism may not use every step.

## Genes
  recJ (I3V23_12200): single-stranded-DNA-specific exonuclease RecJ [K07462; EC 3.1.-.-]
  ssb (I3V23_03500): single-stranded DNA-binding protein [K03111]
  recF (I3V23_10015): DNA replication/repair protein RecF [K03629]
  recO (I3V23_10305): DNA repair protein RecO [K03584]
  recR (I3V23_07260): recombination protein RecR [K06187]
  recA (I3V23_03580): recombinase RecA [K03553]
  polA (I3V23_03935): DNA polymerase I [K02335; EC 2.7.7.7]
  ruvA (I3V23_11600): Holliday junction branch migration protein RuvA [K03550]
  ruvB (I3V23_11605): Holliday junction branch migration DNA helicase RuvB [K03551; EC 5.6.2.4]
  ruvC (I3V23_11595): crossover junction endodeoxyribonuclease RuvC [K01159; EC 3.1.21.10]
  recG (I3V23_01365): ATP-dependent DNA helicase RecG [K03655; EC 5.6.2.4]
  dnaE (I3V23_07025): DNA polymerase III subunit alpha [K02337; EC 2.7.7.7]
  I3V23_10010: DNA polymerase III subunit beta [K02338; EC 2.7.7.7]
  I3V23_07250: DNA polymerase III subunit gamma/tau [K02343; EC 2.7.7.7]
  I3V23_08230: DNA polymerase III subunit delta [K02340; EC 2.7.7.7]
  I3V23_04290: DNA polymerase III subunit delta' [K02341; EC 2.7.7.7]
  dnaQ (I3V23_09325): DNA polymerase III subunit epsilon [K02342; EC 2.7.7.7]
  I3V23_10915: DNA polymerase III subunit epsilon [K02342; EC 2.7.7.7]
  I3V23_00895: DNA polymerase III subunit chi [K02339; EC 2.7.7.7]
  I3V23_06090: primosomal protein N' [K04066; EC 5.6.2.4]

This pathway is Homologous recombination - Rhodobacterales bacterium HKCCA1288.
KEGG pathway rbx03440
Class: Genetic Information Processing > Replication and repair
